L-phenylalanine biosynthesis in Bythopirellula polymerisocia

Class: Amino-acid biosynthesis. Proteins placed by automatic annotation (unreviewed entries).

Sub-pathway: phenylpyruvate from prephenate
Step 1 of 1: prephenate dehydratase (EC 4.2.1.51); chorismate mutase (EC 5.4.99.5). Genes: pheA (Pla144_29020, A0A5C6CMS6)
  prephenate + H(+) = 3-phenylpyruvate + CO2 + H2O [RHEA:21648]
  chorismate = prephenate [RHEA:13897]
